Organism: Homo sapiens
Source: HumanCyc (gene list; steps from MetaCyc)
The source copy stores no step order; order and directions below are inferred from shared metabolites.

Steps:
1. UDP-α-D-glucose + an N-acylsphingosine => a β-D-glucosyl-N-acylsphingosine + UDP + H+ (EC 2.4.1.80)
   enzyme: ceramide glucosyltransferase, encoded by UGCG; located in membrane, endoplasmic reticulum, cytoplasm, extracellular space
2. UDP-α-D-galactose + a β-D-glucosyl-N-acylsphingosine => a lactosylceramide + H+ + UDP (EC 2.4.1.274)
   enzyme: glucosylceramide β-1,4-galactosyltransferase, encoded by B4GALT6
3. CMP-N-acetyl-β-neuraminate + a lactosylceramide => a ganglioside GM3 + CMP + H+ (EC 2.4.3.9)
   enzyme: lactosylceramide α-2,3-sialyltransferase, encoded by ST3GAL5; located in plasma membrane (sensu Animalia), Golgi apparatus
4. CMP-N-acetyl-β-neuraminate + a ganglioside GM3 => a ganglioside GD3 + CMP + H+ (EC 2.4.3.8)
   enzyme: ganglioside GM3 α-2,8-sialyltransferase, encoded by ST8SIA1; located in membrane, Golgi apparatus
5. CMP-N-acetyl-β-neuraminate + a ganglioside GD3 => a ganglioside GT3 + CMP + H+ (EC 2.4.3.8)
   enzyme: ganglioside GD3 α-2,8-sialyltransferase, encoded by ST8SIA1; located in membrane, Golgi apparatus
6. UDP-N-acetyl-α-D-galactosamine + a ganglioside GT3 => a ganglioside GT2 + H+ + UDP (EC 2.4.1.92)
   enzyme: ganglioside GT3 β-1,4 N-acetylgalactosaminyltransferase, encoded by B4GALNT1; located in membrane, Golgi apparatus
7. UDP-α-D-galactose + a ganglioside GT2 => a ganglioside GT1c + UDP + H+ (EC 2.4.1.62)
   enzyme: ganglioside GT2 β-1,3-galactosyltransferase, encoded by B3GALT4
8. CMP-N-acetyl-β-neuraminate + a ganglioside GT1c => a ganglioside GQ1c + CMP + H+ (EC 2.4.3.2)
   enzyme: ganglioside GT1c alpha-2,3-N-acetylneuraminyltransferase, encoded by ST3GAL3; located in membrane, Golgi apparatus
9. CMP-N-acetyl-β-neuraminate + a ganglioside GQ1c => a ganglioside GP1c + CMP + H+ (EC 2.4.3.8)
   enzyme: ganglioside GQ1c α-2,8-sialyltransferase, encoded by ST8SIA1; located in membrane, Golgi apparatus
10. UDP-N-acetyl-α-D-galactosamine + a ganglioside GD3 => a ganglioside GD2 + H+ + UDP (EC 2.4.1.92)
   enzyme: ganglioside GD3 β-1,4 N-acetylgalactosaminyltransferase, encoded by B4GALNT1; located in membrane, Golgi apparatus
   follows step 4
11. UDP-α-D-galactose + a ganglioside GD2 => a ganglioside GD1b + UDP + H+ (EC 2.4.1.62)
   enzyme: ganglioside GD2 β-1,3-galactosyltransferase, encoded by B3GALT4
12. CMP-N-acetyl-β-neuraminate + a ganglioside GD1b => a ganglioside GT1b + CMP + H+ (EC 2.4.3.2)
   enzyme: ganglioside GD1b alpha-2,3-N-acetylneuraminyltransferase, encoded by ST3GAL3; located in membrane, Golgi apparatus
13. CMP-N-acetyl-β-neuraminate + a ganglioside GT1b => a ganglioside GQ1b + CMP + H+ (EC 2.4.3.8)
   enzyme: ganglioside GT1b α-2,8-sialyltransferase, encoded by ST8SIA1; located in membrane, Golgi apparatus
14. UDP-N-acetyl-α-D-galactosamine + a ganglioside GM3 => a ganglioside GM2 + H+ + UDP (EC 2.4.1.92)
   enzyme: ganglioside GM3 β-1,4 N-acetylgalactosaminyltransferase, encoded by B4GALNT1; located in membrane, Golgi apparatus
   follows step 3
15. UDP-α-D-galactose + a ganglioside GM2 <=> a ganglioside GM1a + H+ + UDP (EC 2.4.1.62)
   enzyme: ganglioside GM2 β-1,3-galactosyltransferase, encoded by B3GALT4
16. a ganglioside GM1a + CMP-N-acetyl-β-neuraminate => a ganglioside GD1a + CMP + H+ (EC 2.4.99.2)
   enzyme: ganglioside GM1a α-2,3-N-acetylneuraminyltransferase, encoded by ST3GAL3; located in membrane, Golgi apparatus
   enzyme: ganglioside GM1 α-2,3-sialyltransferase, encoded by ST3GAL2; located in membrane, Golgi apparatus
17. CMP-N-acetyl-β-neuraminate + a ganglioside GD1a => a ganglioside GT1a + CMP + H+ (EC 2.4.3.8)
   enzyme: ganglioside GD1a α-2,8-sialyltransferase, encoded by ST8SIA1; located in membrane, Golgi apparatus
18. UDP-N-acetyl-α-D-galactosamine + a lactosylceramide => a ganglioside GA2 + H+ + UDP (EC 2.4.1.92)
   enzyme: lactosylceramide β-1,4 N-acetylgalactosaminyltransferase, encoded by B4GALNT1; located in membrane, Golgi apparatus
   follows step 2
19. UDP-α-D-galactose + a ganglioside GA2 => a ganglioside GA1 + UDP + H+ (EC 2.4.1.62)
   enzyme: ganglioside GA2 β-1,3-galactosyltransferase, encoded by B3GALT4
20. CMP-N-acetyl-β-neuraminate + a ganglioside GA1 => a ganglioside GM1b + CMP + H+ (EC 2.4.3.4)
   enzyme: ganglioside GA1 alpha-2,3-sialyltransferase, encoded by ST3GAL2; located in membrane, Golgi apparatus
21. CMP-N-acetyl-β-neuraminate + a ganglioside GM1b => a ganglioside GD1c + CMP + H+ (EC 2.4.3.8)
   enzyme: ganglioside GM1b α-2,8-sialyltransferase, encoded by ST8SIA1; located in membrane, Golgi apparatus
22. CMP-N-acetyl-β-neuraminate + a lactosylceramide => an N-acetyl-α-neuraminyl-(2→6)-β-galactosyl-(1→4)-β-D-glucosyl-(1↔1)-ceramide + CMP + H+ (EC 2.4.3.1)
   enzyme: lactosylceramide α-2,6-sialyltransferase, encoded by ST6GAL1; located in membrane, Golgi apparatus
   follows step 2

Genes (9): UGCG, B4GALT6, ST3GAL5, ST8SIA1, B4GALNT1, B3GALT4, ST3GAL3, ST3GAL2, ST6GAL1

This is the pathway ganglio-series glycosphingolipids biosynthesis

Identifier: PWY-7836
Synonyms: ganglioglycosphingolipids biosynthesis; ganglioside biosynthesis
Pathway class: Sphingolipid Biosynthesis
Part of: superpathway of glycosphingolipids biosynthesis
Expected taxonomic range: Metazoa
